Organism: Streptomyces subrutilus. Proteins placed by automatic annotation (unreviewed entries).

Member: galactokinase (EC 2.7.1.6). Genes: galK (BGK67_29130, A0A1E5PZF5), galK (CP968_03255, A0A5P2UG50)
  alpha-D-galactose + ATP = alpha-D-galactose 1-phosphate + ADP + H(+) [RHEA:13553]
Member: UDP-glucose--hexose-1-phosphate uridylyltransferase (EC 2.7.7.12). Genes: BGK67_29125 (A0A1E5PZ67), galT (CP968_03260, A0A5P2UDS4)
  alpha-D-galactose 1-phosphate + UDP-alpha-D-glucose = alpha-D-glucose 1-phosphate + UDP-alpha-D-galactose [RHEA:13989]
Member: UDP-glucose 4-epimerase (EC 5.1.3.2). Genes: BGK67_12030 (A0A1E5PQZ8), BGK67_14105 (A0A1E5PS05), galE (CP968_19890, A0A5P2URX5), galE (CP968_22195, A0A5P2UV63)
  UDP-alpha-D-glucose = UDP-alpha-D-galactose [RHEA:22168]

Pathway: galactose metabolism (carbohydrate metabolism) in Streptomyces subrutilus.
